A KEGG organism pathway
Organism: Thunnus thynnus (Atlantic bluefin tuna) (Eukaryotes > Animals > Fishes > other Teleostei)
Genes are placed on KEGG's reference pathway by orthology. The organism may not use every step.

## Genes
* eif2s1b (137169656): (RefSeq) eukaryotic translation initiation factor 2 subunit 1b [K03237]
* eif2s2 (137184244): translation initiation factor 2 subunit 2 [K03238]
* eif2b5 (137193733): translation initiation factor eIF-2B subunit epsilon [K03240]
* eif2b3 (137194171): translation initiation factor eIF-2B subunit gamma [K03241]
* eif2s3 (137173160): translation initiation factor 2 subunit 3 [K03242]
* eif2b4 (137169699): translation initiation factor eIF-2B subunit delta [K03680]
* eif2b2 (137168835): translation initiation factor eIF-2B subunit beta [K03754]
* hspa9 (137188960): molecular chaperone DnaK [K04043]
* hspd1 (137193016): chaperonin GroEL [K04077; EC 5.6.1.7]
* hsp90aa1.2 (137169382): (RefSeq) heat shock protein 90, alpha (cytosolic), class A member 1, tandem duplicate 2 [K04079]
* hsp90aa1.1 (137169383): (RefSeq) heat shock protein HSP 90-alpha 1 [K04079]
* hsp90ab1 (137169653): (RefSeq) heat shock protein HSP 90-beta isoform X1 [K04079]
* atf4b (137168272): cyclic AMP-dependent transcription factor ATF-4 [K04374]
* atf4a (137180124): cyclic AMP-dependent transcription factor ATF-4 [K04374]
* ddit3 (137181278): DNA damage-inducible transcript 3 [K04452]
* tnfrsfa (137170304): tumor necrosis factor receptor superfamily member 10A/B [K04722]
* 137169159: serine/threonine-protein phosphatase PP1 catalytic subunit [K06269; EC 3.1.3.16]
* ppp1cab (137172773): serine/threonine-protein phosphatase PP1 catalytic subunit [K06269; EC 3.1.3.16]
* 137174043: serine/threonine-protein phosphatase PP1 catalytic subunit [K06269; EC 3.1.3.16]
* ppp1cc (137191929): serine/threonine-protein phosphatase PP1 catalytic subunit [K06269; EC 3.1.3.16]
* 137199426: serine/threonine-protein phosphatase PP1 catalytic subunit [K06269; EC 3.1.3.16]
* ppp1caa (137201204): serine/threonine-protein phosphatase PP1 catalytic subunit [K06269; EC 3.1.3.16]
* mtor (137184129): (RefSeq) serine\/threonine-protein kinase mTOR isoform X1 [K07203; EC 2.7.11.1]
* rptor (137179534): (RefSeq) regulatory-associated protein of mTOR isoform X1 [K07204]
* chac1 (137168980): glutathione-specific gamma-glutamylcyclotransferase [K07232; EC 4.3.2.7]
* chac2 (137171967): glutathione-specific gamma-glutamylcyclotransferase [K07232; EC 4.3.2.7]
* 137199954: glutathione-specific gamma-glutamylcyclotransferase [K07232; EC 4.3.2.7]
* mlst8 (137171664): (RefSeq) target of rapamycin complex subunit lst8 [K08266]
* ddit4 (137172096): DNA-damage-inducible transcript 4 [K08270]
* 137197094: DNA-damage-inducible transcript 4 [K08270]
* 137175084: gamma-aminobutyric acid receptor-associated protein [K08341]
* gabarapl2 (137182635): (RefSeq) gamma-aminobutyric acid receptor-associated protein-like 2 [K08341]
* zgc:92606 (137191272): (RefSeq) gamma-aminobutyric acid receptor-associated protein-like 1 [K08341]
* 137193896: gamma-aminobutyric acid receptor-associated protein-like 2 [K08341]
* lonp1 (137188401): ATP-dependent Lon protease [K08675; EC 3.4.21.53]
* eif2ak3 (137200376): eukaryotic translation initiation factor 2-alpha kinase 3 [K08860; EC 2.7.11.1]
* hspa5 (137170507): (RefSeq) endoplasmic reticulum chaperone BiP [K09490; EC 5.6.1.10]
* telo2 (137172053): telomere length regulation protein [K11137]
* akt1s1 (137168691): (RefSeq) proline-rich AKT1 substrate 1 [K16184]
* eif2ak1 (137171812): eukaryotic translation initiation factor 2-alpha kinase 1 [K16194; EC 2.7.11.1]
* eif2ak4 (137200281): eukaryotic translation initiation factor 2-alpha kinase 4 [K16196; EC 2.7.11.1]
* ppp1r15b (137183443): protein phosphatase 1 regulatory subunit 15B [K17558]
* grb10b (137191765): (RefSeq) growth factor receptor-bound protein 10 isoform X1 [K20064]
* 137197923: growth factor receptor-bound protein 10-like isoform X1 [K20064]
* si:dkeyp-97e7.9 (137182002): (RefSeq) DEP domain-containing mTOR-interacting protein [K20402]
* deptor (137191708): (RefSeq) DEP domain-containing mTOR-interacting protein [K20402]
* tti1 (137184114): TELO2-interacting protein 1 [K20403]
* fgf21 (137172637): (RefSeq) fibroblast growth factor 21 isoform X1 [K22429]
* chchd2 (137186052): coiled-coil-helix-coiled-coil-helix domain-containing protein 2 [K22758]
* chchd10 (137179671): coiled-coil-helix-coiled-coil-helix domain-containing protein 10 [K22759]
* oma1 (137188088): metalloendopeptidase OMA1, mitochondrial [K23010; EC 3.4.24.-]

The pathway described above: Integrated stress response (ISR) signaling pathway - Thunnus thynnus (Atlantic bluefin tuna)
KEGG pathway tty04156
Class: Cellular Processes > Cell growth and death
